CTP biosynthesis via salvage pathway in Paenibacillus tyrphae

Class: Pyrimidine metabolism. Proteins placed by automatic annotation (unreviewed entries).

Sub-pathway: CTP from cytidine
Step 1 of 3: uridine/cytidine kinase (EC 2.7.1.48). Genes: udk (ET33_09405, A0A081P1B1)
  cytidine + ATP = CMP + ADP + H(+) [RHEA:24674]
  uridine + ATP = UMP + ADP + H(+) [RHEA:16825]
